Organism: Nicotiana tabacum
Source: PlantRegMap (part 9 of 12)

Genes with the motif in their promoter, continued:
LOC107804452, LOC107785572, LOC107806258, LOC107784914, LOC107832560, LOC107766770, LOC107816780, LOC107797425, LOC107774591, LOC107766079, LOC107818718, LOC107804033, LOC107766807, LOC107821897, LOC107802502, LOC107806651, LOC107764889, LOC107771515, LOC107821785, LOC107761786, LOC107831965, LOC107831680, LOC107771848, LOC107824509, LOC107815505,
LOC107807425, LOC107780010, LOC107825666, LOC107792046, LOC107827212, LOC107767831, LOC107771470, LOC107797379, LOC107775333, LOC107788116, LOC107769377, LOC107760278, TRNAL-UAG, LOC107819848, LOC107809298, LOC107821380, LOC107812292, LOC107784751, LOC107814101, LOC107829439, LOC107829530, LOC107783758, LOC107802192, LOC107778913, LOC107803636,
LOC107806746, LOC107765872, LOC107784846, LOC107773127, LOC107822031, LOC107774185, LOC107829772, LOC107829388, LOC107831577, LOC107770529, LOC107821133, LOC107808250, LOC107798223, LOC107822948, LOC107819036, LOC107761323, LOC107766012, LOC107829724, LOC107765776, LOC107806868, ndhC, LOC107804412, LOC107829513, LOC107770219, LOC107782694,
LOC107799405, LOC107788861, LOC107798077, LOC107796745, LOC107761701, LOC107784657, LOC107808393, LOC107775516, LOC107816762, LOC107781365, LOC107792269, LOC107793103, LOC107784323, LOC107792542, LOC107827331, LOC107829181, LOC107826513, LOC107824486, LOC107811200, LOC107778825, LOC107768728, LOC107783530, LOC107800049, LOC107781045, LOC107795837,
LOC107764315, LOC107789717, LOC107779635, LOC107786736, LOC107831363, LOC107830956, LOC107762857, LOC107776362, LOC107791897, LOC107781446, LOC107795139, LOC107830888, LOC107763781, LOC107820230, LOC107824659, LOC107817835, LOC107811627, LOC107815449, LOC107802626, LOC107794877, LOC107801244, LOC107771023, LOC107765409, LOC107814302, LOC107759814,
LOC107788550, LOC107814575, LOC107770714, LOC107793368, LOC107776699, LOC107823088, LOC107826052, LOC107784620, LOC107831628, LOC107802850, LOC107791841, LOC107801266, LOC107829482, LOC107824884, LOC107803761, LOC107810458, LOC107774839, LOC107761184, LOC107804934, LOC107762622, LOC107791528, LOC107790605, LOC107774869, LOC107783653, LOC107786460,
LOC107800590, LOC107827068, LOC107766873, LOC107806060, LOC107822051, LOC107763328, LOC107762159, LOC107811904, LOC107801688, LOC107800325, LOC107769369, LOC107785802, LOC107795522, LOC107815783, LOC107768465, LOC107801646, LOC107769819, LOC107820014, LOC107785060, LOC107818894, TRNAR-CCG, LOC107786471, LOC107768846, LOC107809628, LOC107762944,
LOC107804854, LOC107789805, LOC107787888, LOC107771314, LOC107810471, LOC107806631, LOC107759307, LOC107782022, LOC107788958, LOC107830278, LOC107818979, LOC107812619, LOC107760960, LOC107827202, LOC107765634, LOC107759918, LOC107826285, LOC107819147, LOC107771809, LOC107797974, LOC107804355, LOC107774738, LOC107797487, LOC107820599, LOC107785221,
LOC107761284, LOC107798393, LOC107783583, LOC107790378, LOC107809160, LOC107772399, LOC107821136, LOC107818462, LOC107800747, LOC107816403, LOC107776553, LOC107832158, LOC107786288, LOC107788965, LOC107815089, LOC107821346, LOC107813122, LOC107807124, LOC107805018, LOC107786344, LOC107803955, LOC107759661, LOC107764864, LOC107779810, LOC107790241,
LOC107832502, LOC107775164, LOC107766218, LOC107808313, LOC107778002, LOC107782501, LOC107794651, LOC107820741, LOC107799075, LOC107790629, LOC107811932, LOC107803123, LOC107790554, LOC107763863, LOC107803351, LOC107787251, LOC107795869, LOC107780935, LOC107768322, LOC107785642, LOC107760683, LOC107803818, LOC107787429, LOC107814196, LOC107764530,
LOC107781742, LOC107810450, LOC107802561, LOC107777016, LOC107828733, NitaCp023, LOC107784756, LOC107787954, LOC107777543, LOC107785523, LOC107782675, LOC107793570, LOC107814277, LOC107778476, LOC107793023, LOC107800647, LOC107832323, LOC107790254, LOC107780856, LOC107785283, LOC107818440, LOC107816632, LOC107825170, LOC107794737, LOC107773913,
LOC107830188, LOC107809606, LOC107795983, LOC107807895, LOC107810717, LOC107767606, LOC107795939, LOC107829848, LOC107807395, LOC107826228, LOC107828535, LOC107804306, LOC107783292, LOC107815789, LOC107765345, LOC107774735, LOC107815845, LOC107794454, LOC107761541, LOC107763995, LOC107782491, LOC107791992, LOC107777310, LOC107759096, LOC107780834,
LOC107774343, LOC107815515, LOC107826547, LOC107776198, LOC107813124, LOC107826850, LOC107823456, LOC107822716, LOC107812566, LOC107806863, LOC107801322, LOC107786367, LOC107820911, LOC107763575, LOC107802898, LOC107797710, LOC107770664, LOC107784719, LOC107765478, LOC107826326, LOC107825841, LOC107795480, LOC107770143, LOC107787139, LOC107822166,
LOC107781737, LOC107822643, LOC107812599, LOC107770666, LOC107780485, LOC107780563, LOC107813753, LOC107773900, LOC107759743, LOC107823905, LOC107798045, LOC107801004, LOC107781822, LOC107817480, LOC107805343, LOC107812930, LOC107774993, LOC107791633, LOC107765017, LOC107810982, LOC107767673, LOC107783257, LOC107799717, LOC107812730, LOC107777575,
LOC107801423, LOC107826566, LOC107779014, LOC107794119, LOC107813389, LOC107812013, LOC107772228, LOC107795913, LOC107791006, LOC107799663, LOC107801996, LOC107779272, LOC107764623, LOC107793580, LOC107767300, LOC107765158, LOC107785331, LOC107814558, LOC107798511, LOC107808075, LOC107799262, LOC107828757, LOC107797863, LOC107782310, LOC107825940,
LOC107818398, LOC107803794, LOC107800771, LOC107826599, LOC107808437, LOC107795394, LOC107800630, LOC107765618, LOC107813188, LOC107831548, LOC107763887, LOC107819869, LOC107792417, LOC107797121, LOC107790537, LOC107818682, LOC107820120, LOC107767526, LOC107779951, LOC107815767, LOC107814610, LOC107828646, LOC107770452, LOC107791758, LOC107811354,
LOC107794380, LOC107830081, LOC107759939, LOC107803280, LOC107769561, LOC107789225, LOC107784401, LOC107811834, LOC107817474, LOC107810750, LOC107802467, LOC107773691, LOC107763521, LOC107791182, LOC107784339, LOC107811678, LOC107759095, LOC107792287, LOC107823019, LOC107760712, LOC107791733, LOC107809866, LOC107787315, LOC107782586, LOC107832615,
LOC107784767, LOC107798862, LOC107823299, LOC107791400, LOC107806764, LOC107802207, LOC107784740, LOC107799641, LOC107831601, LOC107804781, LOC107824346, LOC107777395, LOC107788246, LOC107808363, LOC107767420, LOC107813337, LOC107769329, LOC107816789, LOC107806660, LOC107822724, LOC107808469, LOC107818714, LOC107781944, LOC107807311, LOC107804767,
LOC107782479, LOC107781380, LOC107795195, LOC107831525, LOC107780257, LOC107779178, LOC107770514, LOC107793941, LOC107759384, LOC107815465, LOC107825067, LOC107769118, LOC107817376, LOC107826616, LOC107775003, LOC107816165, LOC107810712, LOC107821725, LOC107827723, LOC107787528, LOC107808022, LOC107802805, LOC107779552, LOC107789158, LOC107774669,
LOC107811819, LOC107760791, LOC107778959, LOC107809508, LOC107795364, LOC107820466, LOC107778979, LOC107769308, LOC107786236, LOC107805444, LOC107778898, LOC107826379, LOC107805999, LOC107780811, LOC107776249, LOC107802457, LOC107808671, LOC107822379, LOC107776804, LOC107813647, LOC107824500, LOC107823869, LOC107779442, LOC107777866, LOC107785846,
LOC107797209, LOC107765747, LOC107832119, LOC107810334, LOC107806889, LOC107761645, LOC107824134, LOC107784367, LOC107815099, LOC107770525, LOC107796874, LOC107789272, LOC107807370, LOC107762402, LOC107820969, LOC107791524, LOC107759366, LOC107776979, LOC107832192, LOC107780228, LOC107766430, LOC107795774, LOC107767294, LOC107810316, LOC107792520,
LOC107821340, LOC107816210, LOC107812993, LOC107815126, LOC107776017, LOC107760650, LOC107826890, LOC107759484, LOC107776387, LOC107823093, LOC107832218, LOC107761756, LOC107797777, LOC107794442, LOC107785443, LOC107759162, LOC107791334, LOC107771491, LOC107815223, LOC107825278, LOC107798176, LOC107808395, LOC107800462, LOC107805073, LOC107832823,
LOC107773306, LOC107776352, LOC107798296, LOC107797787, LOC107782019, LOC107819313, LOC107787999, LOC107774577, LOC107791982, LOC107824474, LOC107759636, LOC107781117, LOC107768832, LOC107769593, LOC107789444, LOC107795036, LOC107781172, LOC107799723, LOC107805346, LOC107810338, LOC107780905, LOC107768926, LOC107788328, LOC107819494, LOC107804909,
LOC107804716, LOC107808211, LOC107802075, LOC107764289, LOC107783645, LOC107766951, LOC107781330, LOC107789421, LOC107827581, LOC107823920, LOC107759706, LOC107763500, LOC107824525, LOC107829892, LOC107822984, LOC107809506, LOC107823809, LOC107815976, LOC107804991, LOC107768517, LOC107785058, LOC107801763, LOC107816756, LOC107780192, LOC107799171,
LOC107823409, LOC107798108, LOC107821166, LOC107782649, LOC107832613, LOC107810133, LOC107826522, LOC107795291, LOC107768234, LOC107773345, LOC107820574, LOC107824380, LOC107774597, LOC107763448, LOC107788222, LOC107816130, LOC107771749, LOC107809556, LOC107800538, LOC107764430, LOC107771309, LOC107769426, LOC107791183, LOC107760621, LOC107805014,
LOC107810741, LOC107787915, LOC107799539, LOC107763410, LOC107765027, LOC107832013, LOC107829564, LOC107832220, LOC107809428, LOC107794480, LOC107823547, LOC107816890, LOC107804350, LOC107823893, LOC107768606, LOC107774905, LOC107809737, LOC107813635, LOC107814712, LOC107831817, LOC107792952, orf103c, LOC107779159, LOC107826918, LOC107782758,
LOC107799383, LOC107819633, LOC107826412, LOC107817162, LOC107799160, LOC107770753, LOC107811598, LOC107791285, LOC107805617, LOC107787791, LOC107830685, LOC107764297, LOC107816580, LOC107777894, LOC107765584, LOC107806955, LOC107829010, LOC107816972, LOC107811981, LOC107765297, LOC107829713, LOC107793361, LOC107795523, LOC107791611, LOC107809640,
LOC107767732, LOC107763161, LOC107786058, LOC107815174, LOC107812458, LOC107828398, LOC107805599, LOC107814744, LOC107767230, LOC107767579, LOC107759493, LOC107814851, LOC107810739, LOC107790958, LOC107829529, LOC107824904, LOC107762998, LOC107832200, LOC107788953, LOC107817035, LOC107785248, LOC107803796, LOC107760040, LOC107819620, LOC107776085,
LOC107773654, LOC107821794, LOC107787336, LOC107808251, LOC107818485, LOC107793128, LOC107810225, LOC107789788, LOC107812567, LOC107795878, LOC107814438, LOC107789312, LOC107809026, LOC107818122, LOC107803223, LOC107820833, LOC107782489, LOC107795993, LOC107821523, LOC107811729, LOC107802109, LOC107790987, LOC107767458, LOC107791115, LOC107762370,
LOC107808478, LOC107806961, LOC107783147, LOC107807547, LOC107768712, LOC107779286, TRNAG-GCC, LOC107777642, LOC107779076, LOC107762803, LOC107827260, LOC107763687, LOC107796016, LOC107831939, LOC107798167, LOC107805274, LOC107826736, LOC107798056, rps7, LOC107786498, LOC107784711, LOC107796188, LOC107782225, LOC107776992, LOC107801377,
LOC107795325, LOC107767813, LOC107765971, LOC107759917, LOC107816781, LOC107759666, LOC107808024, LOC107817371, LOC107798749, LOC107791258, LOC107799720, LOC107795016, LOC107829084, LOC107827400, LOC107764379, LOC107793191, LOC107764645, LOC107782674, LOC107826340, LOC107816205, LOC107763014, LOC107808473, LOC107828467, LOC107814879, LOC107768729,
LOC107822253, LOC107832401, LOC107791351, LOC107787019, LOC107806945, LOC107816973, LOC107825512, LOC107805241, LOC107761152, LOC107801375, LOC107803457, LOC107766399, LOC107790146, LOC107811978, LOC107817714, LOC107792583, LOC107779804, LOC107814603, LOC107805297, LOC107784633, LOC107777914, LOC107791222, LOC107818673, LOC107813685, LOC107770612,
LOC107824367, LOC107817785, LOC107783824, LOC107776881, LOC107805644, LOC107781900, LOC107824690, LOC107809925, LOC107769742, LOC107781843, LOC107827255, LOC107821405, LOC107802250, LOC107783305, LOC107786282, LOC107761657, LOC107760349, LOC107775257, LOC107786301, LOC107765125, LOC107826930, LOC107785386, LOC107797904, LOC107820817, LOC107820952,
LOC107762206, LOC107825373, LOC107766534, LOC107808982, LOC107812620, LOC107771216, LOC107814280, LOC107815939, LOC107825911, LOC107776685, LOC107803446, LOC107782305, LOC107809179, LOC107787804, LOC107773353, LOC107775367, LOC107776768, LOC107774602, LOC107767324, LOC107769294, LOC107770823, LOC107779306, LOC107801772, LOC107815844, LOC107771257,
LOC107817638, LOC107818281, LOC107774081, LOC107824899, LOC107787119, LOC107809171, LOC107768537, LOC107802456, LOC107803563, LOC107811647, LOC107765557, LOC107806893, LOC107796551, LOC107827939, LOC107766614, LOC107788612, LOC107762045, LOC107817882, LOC107761616, LOC107791449, LOC107761689, LOC107775995, LOC107816534, LOC107787878, LOC107817413,
LOC107762729, LOC107816295, LOC107787093, LOC107810619, LOC107829701, LOC107801604, LOC107797194, LOC107805552, LOC107798165, LOC107794522, LOC107803809, LOC107823160, LOC107779415, LOC107765469, LOC107829359, LOC107803578, LOC107801232, LOC107830404, LOC107787917, LOC107799583, LOC107783271, LOC107804863, LOC107774551, LOC107791638, LOC107777586,
LOC107760589, LOC107797755, LOC107799342, LOC107816067, LOC107760895, LOC107816387, LOC107762886, LOC107784603, LOC107809228, LOC107814687, LOC107789876, LOC107831330, LOC107814713, LOC107807112, LOC107807951, LOC107832549, LOC107776186, LOC107819044, LOC107760462, LOC107768079, LOC107788200, LOC107792071, LOC107823421, LOC107765961, LOC107779114,
LOC107786768, LOC107787778, LOC107807139, LOC107825545, LOC107818289, LOC107790227, LOC107822650, LOC107816022, LOC107763842, LOC107803045, LOC107775276, LOC107816760, LOC107804595, LOC107812659, LOC107804701, LOC107786829, LOC107799671, LOC107830456, LOC107762088, LOC107770885, LOC107776071, LOC107781011, LOC107800618, LOC107780514, LOC107785464,
LOC107812623, LOC107815903, LOC107792515, LOC107805560, LOC107777322, LOC107796379, LOC107808303, LOC107789826, LOC107823732, LOC107792392, LOC107799696, LOC107806011, LOC107820026, LOC107778552, LOC107825964, LOC107768845, LOC107777713, LOC107818347, LOC107784084, LOC107799670, LOC107766219, LOC107822519, LOC107778240, LOC107814782, LOC107783120,
LOC107796518, LOC107795435, LOC107816050, LOC107795956, LOC107832783, LOC107768153, LOC107791435, LOC107793745, LOC107790509, LOC107768808, LOC107788060, LOC107783949, LOC107827864, LOC107823760, LOC107777637, LOC107808764, LOC107784169, LOC107821143, LOC107802179, LOC107826795, LOC107812595, LOC107798275, LOC107829540, LOC107793146, LOC107769040,
LOC107796120, LOC107830607, LOC107797103, LOC107812130, LOC107787701, LOC107765276, LOC107788955, LOC107793048, LOC107801463, LOC107762949, LOC107788454, LOC107781164, LOC107785455, LOC107783075, LOC107794140, LOC107777136, LOC107765880, LOC107784082, LOC107765955, LOC107831143, LOC107760449, LOC107786313, LOC107806890, LOC107759397, LOC107793441,
LOC107785170, LOC107829385, LOC107770736, LOC107793076, LOC107796929, LOC107801222, LOC107774854, LOC107812392, LOC107822620, LOC107759108, LOC107810672, LOC107773383, LOC107788855, LOC107776033, LOC107809829, LOC107807596, LOC107819906, LOC107781150, LOC107826621, LOC107798861, LOC107784809, LOC107801514, LOC107776917, LOC107787073, LOC107796360,
LOC107811994, LOC107822158, LOC107815840, LOC107783525, LOC107828895, LOC107815712, LOC107803911, LOC107762191, LOC107761122, LOC107805678, LOC107820480, LOC107804087, LOC107803716, LOC107808878, LOC107819404, LOC107832462, LOC107790580, LOC107762486, LOC107790784, LOC107801319, LOC107777716, LOC107776550, LOC107769688, LOC107818826, LOC107820056,
LOC107810579, LOC107763441, LOC107772553, LOC107816120, LOC107777505, LOC107799871, LOC107825407, LOC107770095, LOC107793085, LOC107764161, LOC107791324, LOC107807271, LOC107760757, LOC107776502, LOC107810887, LOC107805184, LOC107824032, LOC107823243, LOC107803624, LOC107820091, LOC107830421, LOC107831972, LOC107832638, LOC107761412, LOC107813996,
LOC107814605, LOC107759978, LOC107810494, LOC107796801, LOC107783200, LOC107778539, LOC107778982, LOC107762575, LOC107817806, LOC107824331, LOC107807506, LOC107783673, LOC107829201, LOC107800038, LOC107764518, LOC107788749, LOC107770481, LOC107763053, LOC107774987, LOC107830684, LOC107795893, LOC107828642, LOC107809542, LOC107814378, LOC107786372,
LOC107805864, LOC107828075, LOC107803760, LOC107800023, LOC107796803, LOC107823835, LOC107810044, LOC107810635, LOC107767702, LOC107766596, LOC107799024, LOC107796950, LOC107822857, LOC107760232, LOC107763459, LOC107808925, LOC107829833, LOC107809718, LOC107827953, LOC107773798, LOC107806014, LOC107776835, LOC107784871, LOC107829793, LOC107814838,
LOC107787197, LOC107759184, LOC107770755, LOC107828204, LOC107812741, LOC107793090, LOC107802800, LOC107781023, LOC107810070, LOC107808641, LOC107789320, LOC107811865, LOC107779203, LOC107767657, LOC107788948, LOC107772895, LOC107831181, LOC107759247, LOC107807108, LOC107810720, LOC107817600, LOC107784876, LOC107815072, LOC107786688, LOC107796753,
LOC107795038, LOC107813891, LOC107829047, LOC107806115, LOC107823890, LOC107817587, LOC107829872, LOC107828126, LOC107791631, LOC107805542, LOC107761838, LOC107785337, LOC107806675, LOC107766729, LOC107801276, LOC107759567, LOC107821624, LOC107768719, LOC107809688, LOC107779975, LOC107768247, LOC107783451, LOC107780395, LOC107794916, LOC107786778,
LOC107808209, LOC107826477, LOC107825144, LOC107815917, LOC107832237, LOC107826708, LOC107795110, LOC107774400, LOC107831209, LOC107818234, LOC107780144, LOC107822407, LOC107794743, LOC107816949, LOC107807221, LOC107780883, LOC107776742, LOC107774812, LOC107785968, LOC107813007, LOC107764825, LOC107818871, LOC107832114, LOC107801493, LOC107807262,
LOC107823953, LOC107815227, LOC107780820, LOC107827445, LOC107801753, LOC107775689, psbI, LOC107789285, LOC107806612, LOC107800703, LOC107799170, LOC107793700, LOC107832234, LOC107806680, LOC107798431, LOC107821474, LOC107773385, LOC107761993, LOC107821673, LOC107832113, LOC107767131, LOC107812679, LOC107817231, LOC107829194, LOC107794620,
LOC107795351, LOC107829118, LOC107771884, LOC107761766, LOC107781070, LOC107825491, LOC107760315, LOC107808381, LOC107825994, LOC107768106, LOC107772557, LOC107793721, LOC107782162, LOC107775980, LOC107766299, LOC107791707, LOC107765500, LOC107771568, LOC107767000, LOC107829896, LOC107823459, LOC107799503, LOC107787713, LOC107765193, LOC107787150,
LOC107800079, LOC107793261, LOC107813676, LOC107789828, LOC107808179, LOC107793093, LOC107818632, LOC107775283, LOC107799727, LOC107766973, LOC107780728, LOC107788736, LOC107788688, LOC107789907, LOC107761361, LOC107825022, LOC107779038, LOC107820712, LOC107790154, LOC107778461, LOC107829885, LOC107772482, LOC107806254, LOC107828996, LOC107763303,
LOC107770120, LOC107789127, LOC107761868, LOC107814613, LOC107770817, LOC107780696, LOC107776184, LOC107787714, LOC107814863, LOC107807858, LOC107767787, LOC107822195, LOC107765404, LOC107827911, LOC107807401, LOC107761133, LOC107795001, LOC107774620, LOC107786518, LOC107831121, LOC107766592, LOC107804348, LOC107764157, LOC107760531, LOC107799660,
LOC107793450, LOC107773418, LOC107817077, LOC107766540, LOC107830989, LOC107779406, LOC107775161, LOC107767841, LOC107790330, LOC107792689, LOC107800147, LOC107797404, LOC107784667, LOC107781720, LOC107766367, LOC107794084, LOC107809884, LOC107818039, LOC107812009, LOC107826565, LOC107822726, LOC107808225, LOC107777437, LOC107795087, LOC107792378,
LOC107830096, LOC107824048, LOC107787622, LOC107812032, LOC107820112, LOC107816065, LOC107795609, LOC107801073, LOC107791752, LOC107806186, LOC107807514, LOC107765364, LOC107798907, LOC107776075, LOC107790211, LOC107817108, LOC107807788, LOC107783346, LOC107769133, LOC107829037, LOC107807471, TRNAG-CCC, LOC107798936, LOC107816558, LOC107786966,
LOC107795524, LOC107803490, LOC107828208, LOC107832276, LOC107819003, LOC107816187, LOC107797536, LOC107789584, LOC107789013, LOC107766788, LOC107760396, LOC107794234, LOC107787020, LOC107788499, LOC107767352, LOC107805568, LOC107830798, LOC107812328, LOC107815165, LOC107778903, LOC107819745, LOC107817293, LOC107764818, LOC107793868, LOC107817005,
LOC107823359, LOC107795403, LOC107810605, LOC107793398, LOC107810926, LOC107819927, LOC107795417, LOC107798101, LOC107771488, LOC107774486, LOC107826741, LOC107813310, LOC107803614, LOC107761144, LOC107801359, LOC107820763, LOC107805151, LOC107818527, LOC107821245, LOC107779505, LOC107769575, LOC107771100, LOC107791751, LOC107793061, LOC107808322,
LOC107827654, LOC107780106, LOC107817083, LOC107793975, LOC107797147, LOC107811876, LOC107771693, LOC107781873, LOC107789144, LOC107798999, LOC107820427, LOC107800520, LOC107823955, LOC107791796, LOC107780054, LOC107823280, LOC107794338, LOC107808989, LOC107794471, LOC107779647, LOC107764804, LOC107791107, LOC107780003, LOC107810120, LOC107812617,
LOC107784783, LOC107798614, LOC107814328, LOC107765196, LOC107793059, LOC107789182, LOC107825427, LOC107792787, LOC107770613, LOC107780780, LOC107795446, LOC107780365, LOC107765261, LOC107808660, LOC107807537, LOC107791902, LOC107778147, LOC107802586, LOC107776740, LOC107818001, orf119c, LOC107763405, LOC107794466, LOC107787082, LOC107777774,
LOC107797136, LOC107782994, LOC107795492, LOC107761394, LOC107816234, LOC107813401, LOC107825016, LOC107759574, LOC107815588, LOC107787132, LOC107793927, LOC107760568, LOC107792647, LOC107793452, LOC107803260, LOC107830555, LOC107775626, LOC107804473, LOC107818466, LOC107785700, LOC107784215, LOC107775918, LOC107826060, LOC107775373, LOC107820980,
LOC107770703, LOC107762257, LOC107759621, LOC107784398, LOC107776156, LOC107828780, LOC107794640, LOC107768512, LOC107782124, LOC107776544, LOC107822138, LOC107784972, LOC107825798, LOC107826961, LOC107774247, LOC107820155, LOC107798314, LOC107808650, LOC107810417, LOC107804485, LOC107791530, LOC107825690, LOC107820991, LOC107827005, LOC107816577,
LOC107784049, LOC107806814, LOC107791252, LOC107787352, LOC107816437, LOC107791444, LOC107766366, LOC107826430, LOC107798510, LOC107790521, LOC107799021, LOC107760438, LOC107787413, LOC107814087, LOC107791732, LOC107821864, LOC107817543, LOC107765778, LOC107774765, LOC107808005, LOC107782287, LOC107792903, LOC107815502, LOC107821062, LOC107796211,
LOC107798076, LOC107828984, LOC107767259, LOC107806805, LOC107759203, LOC107779017, LOC107770875, LOC107827545, LOC107799329, LOC107819200, LOC107797489, LOC107772834, LOC107763682, LOC107796402, LOC107771022, LOC107776837, LOC107767818, LOC107766604, LOC107821203, LOC107766489, LOC107816023, LOC107806701, LOC107774167, LOC107812507, LOC107783862,
LOC107832624, LOC107813980, LOC107792355, LOC107809963, LOC107774410, LOC107817340, LOC107790796, LOC107808861, LOC107795043, LOC107813598, LOC107773464, LOC107766107, LOC107802792, LOC107819953, LOC107760149, LOC107782254, LOC107763190, LOC107800265, LOC107818583, LOC107761470, LOC107764552, LOC107773408, LOC107814210, LOC107819951, LOC107767938,
LOC107782463, LOC107768653, LOC107771051, LOC107776466, LOC107775565, LOC107815778, LOC107797843, LOC107815501, LOC107770652, LOC107770154, LOC107826013, LOC107768051, LOC107798788, LOC107773085, LOC107769411, LOC107779202, LOC107828851, LOC107815833, LOC107821525, LOC107818639, LOC107814677, LOC107770792, LOC107794784, LOC107776461, LOC107823027,
LOC107815639, LOC107803909, LOC107788713, LOC107797491, LOC107822330, LOC107762439, LOC107794693, LOC107765520, LOC107771554, LOC107775092, LOC107796286, LOC107812299, LOC107763396, LOC107814432, LOC107776117, LOC107780233, LOC107799138, LOC107778411, LOC107813231, LOC107787910, LOC107826459, LOC107800311, LOC107780280, LOC107787172, LOC107787428,
LOC107828557, LOC107798222, LOC107823134, LOC107788911, LOC107783931, LOC107796265, LOC107779808, LOC107826384, LOC107819486, LOC107768448, LOC107815743, LOC107826502, LOC107795466, LOC107759016, LOC107832491, LOC107806987, LOC107828559, LOC107761670, LOC107802334, LOC107784753, LOC107803633, LOC107790198, LOC107782964, LOC107812836, LOC107826762,
LOC107809861, LOC107814346, LOC107767437, LOC107780929, LOC107771797, LOC107831419, LOC107800231, LOC107762621, LOC107774232, LOC107806615, LOC107784272, LOC107803326, LOC107767275, LOC107779353, LOC107775834, LOC107774664, LOC107800204, LOC107812431, LOC107832809, LOC107798013, LOC107830347, LOC107772264, LOC107812258, LOC107797827, LOC107782447,
LOC107772765, LOC107764930, LOC107795663, LOC107782073, LOC107808294, LOC107760616, LOC107764927, LOC107828307, LOC107808268, LOC107778201, LOC107812192, LOC107759625, LOC107760176, LOC107771167, LOC107817364, LOC107789468, LOC107795453, LOC107809639, LOC107805204, LOC107793531, LOC107824098, LOC107807680, LOC107786337, LOC107817130, LOC107786440,
LOC107770135, LOC107809952, LOC107816439, LOC107823659, LOC107759703, LOC107779798, LOC107778542, LOC107805586, LOC107831770, LOC107790858, LOC107809122, LOC107779378, LOC107777934, LOC107762517, LOC107779940, LOC107763063, LOC107792059, LOC107809795, LOC107798070, LOC107759862, LOC107774151, LOC107810119, LOC107782400, LOC107776561, LOC107802631,
LOC107801621, LOC107780124, LOC107789322, LOC107796915, LOC107800189, LOC107815453, LOC107803226, LOC107826647, LOC107813766, LOC107761769, LOC107788494, LOC107785037, LOC107814832, LOC107778195, LOC107781504, LOC107791447, LOC107802892, LOC107806223, TRNAA-UGC, LOC107812333, LOC107787083, LOC107806577, LOC107778175, LOC107771966, LOC107815425,
LOC107783440, LOC107807797, LOC107802793, LOC107801313, LOC107829291, LOC107788127, LOC107768219, LOC107823053, LOC107776112, LOC107803206, LOC107813268, LOC107819246, LOC107784864, LOC107794650, LOC107797993, LOC107774580, LOC107786199, LOC107771227, LOC107786889, TRNAQ-CUG, LOC107778098, LOC107764396, LOC107762083, LOC107770162, LOC107815555

Regulon: LOC107776514 targets
